Starch and sucrose metabolism in Mycobacterium vaccae 95051
Subsystem of EMBL GEMs Mycobacterium vaccae 95051, a genome-scale metabolic model of Mycobacterium vaccae 95051. It holds 3 reactions and 3 genes.
The model file names no subsystems; reactions are grouped by the subsystem or pathway that their identifiers have in BiGG, VMH, KEGG or MetaCyc, so a group may be only a fragment of its pathway.

- H2O + Cellobiose → 2 D-Glucose in the cytosol. Beta-glucosidase (EC 3.2.1.74), encoded by WP_003931548.1.
- H2O + Maltose → 2 D-Glucose in the cytosol. Alpha glucosidase (EC 3.2.1.20), encoded by WP_003933828.1.
- Maltose + Phosphate → D-Glucose + Beta D Glucose 1 phosphate in the cytosol. Maltose phosphorylase (EC 2.4.1.8), encoded by WP_040541866.1.

Genes: WP_003931548.1, WP_003933828.1, WP_040541866.1